EMBL GEMs Paenibacillus apiarius NRRL B 23460: Arginine and proline metabolism
Organism: Paenibacillus apiarius NRRL B 23460
27 reactions and 32 genes.
The model file names no subsystems; reactions are grouped by the subsystem or pathway that their identifiers have in BiGG, VMH, KEGG or MetaCyc, so a group may be only a fragment of its pathway.

reaction | equation | compartment | EC | gene rule | PMID
Adenosylmethionine decarboxylase | S-Adenosyl-L-methionine + H+ -> S-Adenosylmethioninamine + CO2 | cytosol | 4.1.1.50 | speD [WP_019422390_1] or WP_087433089.1 | -
Spermidine synthase | S-Adenosylmethioninamine + Putrescine -> 5-Methylthioadenosine + H+ + Spermidine | cytosol | 2.5.1.16 | WP_087434147.1 | -
Methylthioadenosine nucleosidase | 5-Methylthioadenosine + H2O -> 5-Methylthio-D-ribose + Adenine | cytosol | 3.2.2.9 | WP_087432696.1 | -
5-methylthioribose kinase | 5-Methylthio-D-ribose + ATP -> ADP + H+ + 5-Methylthio-5-deoxy-D-ribose 1-phosphate | cytosol | 2.7.1.100 | WP_087435243.1 | -
5-methylthioribose-1-phosphate isomerase | 5-Methylthio-5-deoxy-D-ribose 1-phosphate <-> 5-Methylthio-5-deoxy-D-ribulose 1-phosphate | cytosol | 5.3.1.23 | WP_087433588.1 | -
5-Methylthio-5-deoxy-D-ribulose 1-phosphate dehydratase | 5-Methylthio-5-deoxy-D-ribulose 1-phosphate -> H2O + 2,3-diketo-5-methylthio-1-phosphopentane | cytosol | 4.2.1.109 | WP_087435436.1 | -
Aminopeptidase (pro-gly) | H2O + L-Prolinylglycine -> Glycine + L-Proline | cytosol | - | WP_087433193.1 or WP_087433369.1 | -
Proline dehydrogenase | FAD + L-Proline -> 1-Pyrroline-5-carboxylate + FADH2 + H+ | cytosol | 1.5.99.8 | WP_087433546.1 | -
1-pyrroline-5-carboxylate dehydrogenase | 1-Pyrroline-5-carboxylate + 2 H2O + NAD+ -> L-Glutamate + H+ + NADH | cytosol | 1.5.1.12 | WP_087433545.1 | -
N-acetylglutamate synthase | Acetyl-CoA + L-Glutamate -> N-Acetyl-L-glutamate + CoA + H+ | cytosol | 2.3.1.1 | WP_087432555.1 or WP_087434104.1 | -
Acetylglutamate kinase | N-Acetyl-L-glutamate + ATP -> N-Acetyl-L-glutamyl 5-phosphate + ADP | cytosol | 2.7.2.8 | WP_087434027.1 | -
N-acetyl-g-glutamyl-phosphate reductase | N-Acetyl-L-glutamate 5-semialdehyde + NADP+ + Phosphate <-> N-Acetyl-L-glutamyl 5-phosphate + H+ + NADPH | cytosol | 1.2.1.38 | argC [WP_087434026_1] | -
Acetylornithine transaminase | N2-Acetyl-L-ornithine + 2-Oxoglutarate <-> N-Acetyl-L-glutamate 5-semialdehyde + L-Glutamate | cytosol | 2.6.1.11 | WP_087434105.1 | -
Glutamate 5-kinase | ATP + L-Glutamate -> ADP + L-Glutamate 5-phosphate | cytosol | 2.7.2.11 | WP_087435441.1 | -
Glutamate-5-semialdehyde dehydrogenase | L-Glutamate 5-phosphate + H+ + NADPH -> L-Glutamate 5-semialdehyde + NADP+ + Phosphate | cytosol | 1.2.1.41 | WP_087435440.1 | -
L-glutamate 5-semialdehyde dehydratase (spontaneous) | L-Glutamate 5-semialdehyde -> 1-Pyrroline-5-carboxylate + H+ + H2O | cytosol | - | none (spontaneous) | -
Pyrroline-5-carboxylate reductase | 1-Pyrroline-5-carboxylate + 2 H+ + NADPH -> NADP+ + L-Proline | cytosol | 1.5.1.2 | WP_087432539.1 or WP_087435439.1 | -
Pyrroline-5-carboxylate reductase(nadh) | 1-Pyrroline-5-carboxylate + 2 H+ + NADH -> NAD+ + L-Proline | cytosol | 1.5.99.8 | WP_087432539.1 | -
2-keto-4-methylthiobutyrate transamination | L-Glutamate + 2-keto-4-methylthiobutyrate -> 2-Oxoglutarate + L-Methionine | cytosol | 2.6.1.5, 2.6.1.57 | JSQ80_RS16640 [WP_087435869_1] | -
Carbamoyl-phosphate synthase (glutamine-hydrolysing) | 2 ATP + L-Glutamine + H2O + Bicarbonate -> 2 ADP + Carbamoyl phosphate + L-Glutamate + 2 H+ + Phosphate | cytosol | 6.3.5.5 | WP_087432654.1 and WP_087432655.1 | -
Ornithine carbamoyltransferase | Carbamoyl phosphate + Ornithine <-> L-Citrulline + H+ + Phosphate | cytosol | 2.1.3.3 | WP_087434028.1 | -
Argininosuccinate synthase | L-Aspartate + ATP + L-Citrulline -> AMP + N(omega)-(L-Arginino)succinate + H+ + Diphosphate | cytosol | 6.3.4.5 | WP_087434029.1 | -
Argininosuccinate lyase | N(omega)-(L-Arginino)succinate <-> L-Arginine + Fumarate | cytosol | 4.3.2.1 | WP_087433295.1 or WP_087434030.1 | -
Arginine decarboxylase | L-Arginine + H+ -> Agmatine + CO2 | cytosol | 4.1.1.19 | WP_087432675.1 | -
Agmatinase | Agmatine + H2O -> Putrescine + Urea | cytosol | 3.5.3.11 | WP_087434098.1 or WP_087434148.1 | -
Succinate-semialdehyde dehydrogenase (NAD) | H2O + NAD+ + Succinic semialdehyde -> 2 H+ + NADH + Succinate | cytosol | 1.2.1.24 | WP_087431674.1 or WP_087435704.1 | -
Succinate-semialdehyde dehydrogenase (NADP) | H2O + NADP+ + Succinic semialdehyde -> 2 H+ + NADPH + Succinate | cytosol | 1.2.1.79 | WP_087431674.1 | -

Genes: WP_087434027.1, WP_087432555.1, WP_087434104.1, WP_087434105.1, speD, WP_087433089.1, WP_087434098.1, WP_087434148.1, argC, WP_087433193.1, WP_087433369.1, WP_087432675.1, WP_087433295.1, WP_087434030.1, WP_087434029.1, WP_087432654.1, WP_087432655.1, WP_087435440.1, WP_087435441.1, WP_087435436.1, WP_087432696.1, WP_087433588.1, WP_087435243.1, WP_087434028.1, WP_087433545.1, WP_087432539.1, WP_087435439.1, WP_087433546.1, WP_087434147.1, WP_087431674.1, WP_087435704.1, JSQ80_RS16640